Valine, leucine and isoleucine biosynthesis - Corynebacterium aquatimens
KEGG pathway caqm00290
Organism: Corynebacterium aquatimens (Prokaryotes > Bacteria > Actinomycetota > Corynebacterium)
Derived from the reference map by orthology, which does not show that the pathway is active here.
Class: Metabolism > Amino acid metabolism

## Valine/isoleucine biosynthesis, pyruvate => valine / 2-oxobutanoate => isoleucine (module M00019, complete in this genome)
(1) Pyruvate => (S)-2-Acetolactate. (S)-2-Acetolactate + CO2 <=> 2 Pyruvate (R00226, EC 2.2.1.6). Catalysed by acetolactate synthase I/II/III large subunit: ilvB (CAQUA_06630), ilvG (CAQUA_08050); acetolactate synthase I/III small subunit: ilvH (CAQUA_06625).
(2) (S)-2-Acetolactate <=> 3-Hydroxy-3-methyl-2-oxobutanoic acid (R05071, EC 1.1.1.86). Catalysed by ketol-acid reductoisomerase: ilvC (CAQUA_06620).
(3) 3-Hydroxy-3-methyl-2-oxobutanoic acid <=> (R)-2,3-Dihydroxy-3-methylbutanoate. (R)-2,3-Dihydroxy-3-methylbutanoate + NADP+ <=> 3-Hydroxy-3-methyl-2-oxobutanoic acid + NADPH + H+ (R04440, EC 1.1.1.86). Catalysed by ketol-acid reductoisomerase: ilvC.
  Alternative to steps 2-3: (S)-2-Acetolactate => (R)-2,3-Dihydroxy-3-methylbutanoate. (R)-2,3-Dihydroxy-3-methylbutanoate + NADP+ <=> (S)-2-Acetolactate + NADPH + H+ (R04439, EC 1.1.1.86). Catalysed by ketol-acid reductoisomerase: ilvC.
(4) (R)-2,3-Dihydroxy-3-methylbutanoate => 3-Methyl-2-oxobutanoic acid. (R)-2,3-Dihydroxy-3-methylbutanoate <=> 3-Methyl-2-oxobutanoic acid + H2O (R04441, EC 4.2.1.9). Catalysed by dihydroxy-acid dehydratase: ilvD (CAQUA_06645).
(5) 3-Methyl-2-oxobutanoic acid => L-Valine. L-Valine + 2-Oxoglutarate <=> 3-Methyl-2-oxobutanoic acid + L-Glutamate (R01214, EC 2.6.1.42). Catalysed by branched-chain amino acid aminotransferase: ilvE (CAQUA_03755).
(6) New starting compound: 2-Oxobutanoate => (S)-2-Aceto-2-hydroxybutanoate. Pyruvate + 2-Oxobutanoate <=> (S)-2-Aceto-2-hydroxybutanoate + CO2 (R08648, EC 2.2.1.6). Catalysed by acetolactate synthase I/II/III large subunit: ilvB, ilvG; acetolactate synthase I/III small subunit: ilvH.
(7) (S)-2-Aceto-2-hydroxybutanoate <=> (R)-3-Hydroxy-3-methyl-2-oxopentanoate (R05069, EC 1.1.1.86). Catalysed by ketol-acid reductoisomerase: ilvC.
(8) (R)-3-Hydroxy-3-methyl-2-oxopentanoate <=> (R)-2,3-Dihydroxy-3-methylpentanoate. (R)-2,3-Dihydroxy-3-methylpentanoate + NADP+ <=> (R)-3-Hydroxy-3-methyl-2-oxopentanoate + NADPH + H+ (R05068, EC 1.1.1.86). Catalysed by ketol-acid reductoisomerase: ilvC.
(9) (R)-2,3-Dihydroxy-3-methylpentanoate => (S)-3-Methyl-2-oxopentanoic acid. (R)-2,3-Dihydroxy-3-methylpentanoate <=> (S)-3-Methyl-2-oxopentanoic acid + H2O (R05070, EC 4.2.1.9). Catalysed by dihydroxy-acid dehydratase: ilvD.
(10) (S)-3-Methyl-2-oxopentanoic acid => L-Isoleucine. L-Isoleucine + 2-Oxoglutarate <=> (S)-3-Methyl-2-oxopentanoic acid + L-Glutamate (R02199, EC 2.6.1.42). Catalysed by branched-chain amino acid aminotransferase: ilvE.

## Leucine biosynthesis, 2-oxoisovalerate => 2-oxoisocaproate (module M00432, complete in this genome)
(1) 3-Methyl-2-oxobutanoic acid + Acetyl-CoA => alpha-Isopropylmalate. alpha-Isopropylmalate + CoA <=> Acetyl-CoA + 3-Methyl-2-oxobutanoic acid + H2O (R01213, EC 2.3.3.13). Catalysed by 2-isopropylmalate synthase: leuA (CAQUA_00800).
(2) alpha-Isopropylmalate <=> (2R,3S)-3-Isopropylmalate. alpha-Isopropylmalate <=> 2-Isopropylmaleate + H2O (R03968, EC 4.2.1.33). Catalysed by 3-isopropylmalate/(R)-2-methylmalate dehydratase large subunit: leuC (CAQUA_06505); 3-isopropylmalate/(R)-2-methylmalate dehydratase small subunit: leuD (CAQUA_06500). Then: (2R,3S)-3-Isopropylmalate <=> 2-Isopropylmaleate + H2O (R04001, EC 4.2.1.33). Catalysed by 3-isopropylmalate/(R)-2-methylmalate dehydratase large subunit: leuC; 3-isopropylmalate/(R)-2-methylmalate dehydratase small subunit: leuD.
(3) (2R,3S)-3-Isopropylmalate => 4-Methyl-2-oxopentanoate. (2R,3S)-3-Isopropylmalate + NAD+ <=> (2S)-2-Isopropyl-3-oxosuccinate + NADH + H+ (R04426, EC 1.1.1.85). Catalysed by 3-isopropylmalate dehydrogenase: leuB (CAQUA_06575). Then: 4-Methyl-2-oxopentanoate + CO2 <=> (2S)-2-Isopropyl-3-oxosuccinate (R01652). Non-enzymatic.

## Isoleucine biosynthesis, pyruvate => 2-oxobutanoate (module M00535, partly present)
(1) Pyruvate => (R)-2-Methylmalate. Reaction R07399. No gene is listed for this step.
(2) (R)-2-Methylmalate => 2-Methylmaleate. (R)-2-Methylmalate <=> 2-Methylmaleate + H2O (R03896, EC 4.2.1.35). Catalysed by 3-isopropylmalate/(R)-2-methylmalate dehydratase large subunit: leuC; 3-isopropylmalate/(R)-2-methylmalate dehydratase small subunit: leuD.
(3) 2-Methylmaleate => D-erythro-3-Methylmalate. 2-Methylmaleate + H2O <=> D-erythro-3-Methylmalate (R03898, EC 4.2.1.35). Catalysed by 3-isopropylmalate/(R)-2-methylmalate dehydratase large subunit: leuC; 3-isopropylmalate/(R)-2-methylmalate dehydratase small subunit: leuD.
(4) D-erythro-3-Methylmalate => 2-Oxobutanoate. 2-Oxobutanoate + CO2 + NADH + H+ <=> D-erythro-3-Methylmalate + NAD+ (R00994, EC 1.1.1.85). Catalysed by 3-isopropylmalate dehydrogenase: leuB.

## Further reactions
  L-Threonine => 2-Oxobutanoate. L-Threonine <=> 2-Oxobutanoate + Ammonia (R00996, EC 4.3.1.19). Catalysed by threonine dehydratase: ilvA (CAQUA_04035).
  3-Methyl-2-oxobutanoic acid <=> L-Valine. L-Valine + Pyruvate <=> 3-Methyl-2-oxobutanoic acid + L-Alanine (R01215, EC 2.6.1.66). Catalysed by alanine-synthesizing transaminase: alaA (CAQUA_10500).
  L-Leucine <=> 4-Methyl-2-oxopentanoate. L-Leucine + 2-Oxoglutarate <=> 4-Methyl-2-oxopentanoate + L-Glutamate (R01090, EC 2.6.1.42). Catalysed by branched-chain amino acid aminotransferase: ilvE.

## Modules complete in this genome
  Valine/isoleucine biosynthesis, pyruvate => valine / 2-oxobutanoate => isoleucine (M00019)
  Isoleucine biosynthesis, threonine => 2-oxobutanoate => isoleucine (M00570)
  Leucine biosynthesis, 2-oxoisovalerate => 2-oxoisocaproate (M00432)
